# Carbohydrate metabolism > fermentation > lactic acid fermentation

Organism: Cyanidioschyzon merolae
Source: MapMan bin assignment (Mercator4 X4, Ensembl Plants 39)

Carbohydrate metabolism > fermentation > lactic acid fermentation > L-lactate dehydrogenase (5):
- CYME_CMA145C (L-lactate dehydrogenase)
- CYME_CMC188C (L-lactate dehydrogenase)
- CYME_CMI306C (L-lactate dehydrogenase)
- CYME_CMJ002C (L-lactate dehydrogenase)
- CYME_CMK006C (L-lactate dehydrogenase)

Identifier: 3.9.2
Parent bin: Carbohydrate metabolism > fermentation
Child terms with annotated genes: Carbohydrate metabolism > fermentation > lactic acid fermentation > L-lactate dehydrogenase (5)
